phaeogem Hapterophycus canaliculatus MALE: 1D-myo-inositol hexakisphosphate biosynthesis III (Spirodela polyrrhiza)
Organism: Hapterophycus canaliculatus
3 reactions and 15 genes.

- D-myo-inositol (3,4,5,6)-tetrakisphosphate + ATP <-> H+ + D-myo-inositol 1,3,4,5,6-pentakisphosphate + ADP in the cytosol. ATP:1D-myo-inositol-3,4,5,6-tetrakisphosphate 1-phosphotransferase, encoded by (H_canaliculatus_M_contigs18618_1_1) or (H_canaliculatus_M_contigs5521_1_1) or (H_canaliculatus_M_contigs3576_1_1).
- ATP + D-myo-inositol 1,3,4,5,6-pentakisphosphate -> ADP + phytate + H+ in the cytosol. ATP:1D-myo-inositol 1,3,4,5,6-pentakisphosphate 2-phosphotransferase, encoded by (H_canaliculatus_M_contigs22777_1_1) or (H_canaliculatus_M_contigs9757_2_1) or (H_canaliculatus_M_contigs74980_1_1 and H_canaliculatus_M_contigs9757_2_1).
- D-glucopyranose 6-phosphate -> 1D-myo-inositol 3-monophosphate in the cytosol. 1D-myo-inositol-3-phosphate lyase (isomerizing), encoded by (H_canaliculatus_M_contigs67645_1_1) or (H_canaliculatus_M_contigs39984_1_1) or (H_canaliculatus_M_contigs3540_2_2 and H_canaliculatus_M_contigs39025_1_1 and H_canaliculatus_M_contigs36737_1_1 and H_canaliculatus_M_contigs66233_1_1) or (H_canaliculatus_M_contigs39025_1_1 and H_canaliculatus_M_contigs36737_1_1 and H_canaliculatus_M_contigs66233_1_1) or (H_canaliculatus_M_contigs11712_1_1) or (H_canaliculatus_M_contigs11712_1_1 and H_canaliculatus_M_contigs39984_2_1 and H_canaliculatus_M_contigs39984_1_1) or (H_canaliculatus_M_contigs36737_1_1 and H_canaliculatus_M_contigs66233_1_1) or (H_canaliculatus_M_contigs3540_2_2) or (H_canaliculatus_M_contigs39984_1_1 and H_canaliculatus_M_contigs11712_1_1 and H_canaliculatus_M_contigs67645_1_1 and H_canaliculatus_M_contigs39984_2_1 and H_canaliculatus_M_contigs29417_1_1) or (H_canaliculatus_M_contigs36737_1_1) or (H_canaliculatus_M_contigs39025_1_1) or (H_canaliculatus_M_contigs67645_1_1 and H_canaliculatus_M_contigs29417_1_1).